EMBL GEMs Actinomyces urinae Marseille P2225: Murein Biosynthesis
Organism: Actinomyces urinae Marseille P2225
10 reactions and 6 genes.
The model file names no subsystems; reactions are grouped by the subsystem or pathway that their identifiers have in BiGG, VMH, KEGG or MetaCyc, so a group may be only a fragment of its pathway.

1. Murein D,D-carboxypeptidase (murein5p3p) (periplasm) (MDDCP5pp), EC 3.4.16.4
   H2O + Two linked disacharide pentapeptide and tripeptide murein units (uncrosslinked, middle of chain) -> D-Alanine + Two linked disacharide tetrapeptide and tripeptide murein units (uncrosslinked, middle of chain)  (periplasm)
   Genes: WP_072343020.1

2. Murein polymerizing transglycosylase (MPTG)
   2 Undecaprenyl-diphospho-N-acetylmuramoyl-(N-acetylglucosamine)-L-ala-D-glu-meso-2,6-diaminopimeloyl-D-ala-D-ala [cytosol] -> 2 H+ [cytosol] + 2 Undecaprenyl diphosphate [cytosol] + Two linked disacharide pentapeptide murein units (uncrosslinked, middle of chain) [periplasm]
   Genes: WP_072341018.1 or WP_072343441.1 or WP_072343585.1 or (WP_072340948.1 and WP_072343585.1)

3. Murein crosslinking transpeptidase 1A:(A2pm->D-ala) (periplasm) (MCTP1App)
   Two linked disacharide pentapeptide murein units (uncrosslinked, middle of chain) -> D-Alanine + Two disacharide linked murein units, pentapeptide crosslinked tetrapeptide (A2pm->D-ala) (middle of chain)  (periplasm)
   Genes: WP_072343441.1 or WP_072343585.1 or WP_072343692.1

4. Murein D,D-carboxypeptidase (murein5px4p) (periplasm) (MDDCP1pp), EC 3.4.16.4
   H2O + Two disacharide linked murein units, pentapeptide crosslinked tetrapeptide (A2pm->D-ala) (middle of chain) -> D-Alanine + Two disacharide linked murein units, tetrapeptide corsslinked tetrapeptide (A2pm->D-ala) (middle of chain)  (periplasm)
   Genes: WP_072343020.1

5. Murein crosslinking transpeptidase 1B:(A2pm->A2pm) (periplasm) (MCTP1Bpp)
   Two linked disacharide pentapeptide murein units (uncrosslinked, middle of chain) -> D-Alanyl-D-alanine + Two disacharide linked murein units, pentapeptide corsslinked tripeptide (A2pm->A2pm) (middle of chain)  (periplasm)
   Genes: WP_072343441.1 or WP_072343585.1 or WP_072343692.1

6. Murein D,D-carboxypeptidase (murein5p5p) (periplasm) (MDDCP3pp), EC 3.4.16.4
   H2O + Two linked disacharide pentapeptide murein units (uncrosslinked, middle of chain) -> D-Alanine + Two linked disacharide pentapeptide and tetrapeptide murein units (uncrosslinked, middle of chain)  (periplasm)
   Genes: WP_072343020.1

7. Murein D,D-carboxypeptidase (murein5p4p) (periplasm) (MDDCP4pp), EC 3.4.16.4
   H2O + Two linked disacharide pentapeptide and tetrapeptide murein units (uncrosslinked, middle of chain) -> D-Alanine + Two linked disacharide tetrapeptide murein units (uncrosslinked, middle of chain)  (periplasm)
   Genes: WP_072343020.1

8. Murein polymerizing transglycosylase 2 (three linked units) (MPTG2)
   Undecaprenyl-diphospho-N-acetylmuramoyl-(N-acetylglucosamine)-L-ala-D-glu-meso-2,6-diaminopimeloyl-D-ala-D-ala [cytosol] + Two linked disacharide pentapeptide murein units (uncrosslinked, middle of chain) [periplasm] -> H+ [cytosol] + Undecaprenyl diphosphate [cytosol] + Three linked disacharide pentapeptide murein units (uncrosslinked, middle of chain) [periplasm]
   Genes: WP_072343441.1 or WP_072343585.1 or (WP_072340948.1 and WP_072343585.1)

9. Murein crosslinking transpeptidase 1A:(A2pm->D-ala) (periplasm) (MCTP2App)
   Three linked disacharide pentapeptide murein units (uncrosslinked, middle of chain) -> 2 D-Alanine + Three disacharide linked murein units (pentapeptide crosslinked tetrapeptide (A2pm->D-ala) tetrapeptide corsslinked tetrapeptide (A2pm->D-ala)) (middle of chain)  (periplasm)
   Genes: WP_072343441.1 or WP_072343585.1 or WP_072343692.1

10. Murein D,D-carboxypeptidase (murein5px4px4p) (periplasm) (MDDCP2pp), EC 3.4.16.4
   H2O + Three disacharide linked murein units (pentapeptide crosslinked tetrapeptide (A2pm->D-ala) tetrapeptide corsslinked tetrapeptide (A2pm->D-ala)) (middle of chain) -> D-Alanine + Three disacharide linked murein units (tetrapeptide crosslinked tetrapeptide (A2pm->D-ala) & tetrapeptide corsslinked tetrapeptide (A2pm->D-ala)) (middle of chain)  (periplasm)
   Genes: WP_072343020.1

Genes: WP_072343441.1, WP_072343585.1, WP_072343692.1, WP_072343020.1, WP_072341018.1, WP_072340948.1